Cell Envelope Biosynthesis in Marinomonas fungiae JCM 18476
Subsystem of EMBL GEMs Marinomonas fungiae JCM 18476, a genome-scale metabolic model of Marinomonas fungiae JCM 18476. It holds 112 reactions and 42 genes.
The model file names no subsystems; reactions are grouped by the subsystem or pathway that their identifiers have in BiGG, VMH, KEGG or MetaCyc, so a group may be only a fragment of its pathway.

reaction | equation | compartment | EC | gene rule | PMID
3-oxoacyl-[acyl-carrier-protein] reductase (n-C4:0) | Acetoacetyl-ACP + H+ + NADPH ⇌ (3R)-3-Hydroxyacyl-[acyl-carrier protein] + NADP+ | cytosol | 1.1.1.100 | WP_055462309.1 or WP_055462885.1 | -
3-hydroxyacyl-[acyl-carrier-protein] dehydratase (n-C4:0) | (3R)-3-Hydroxyacyl-[acyl-carrier protein] → But-2-enoyl-[acyl-carrier protein] + H2O | cytosol | 4.2.1.58 | WP_055462837.1 or WP_055463755.1 | -
Enoyl-[acyl-carrier-protein] reductase (NADPH) (n-C4:0) | But-2-enoyl-[acyl-carrier protein] + H+ + NADPH → Butyryl-ACP (n-C4:0ACP) + NADP+ | cytosol | 2.3.1.86 | - | -
3-oxoacyl-[acyl-carrier-protein] synthase (n-C6:0) | Butyryl-ACP (n-C4:0ACP) + H+ + Malonyl-[acyl-carrier protein] → 3-Oxohexanoyl-[acyl-carrier protein] + Acyl carrier protein + CO2 | cytosol | 2.3.1.86 | WP_055462653.1 or WP_055462836.1 or WP_055462883.1 | -
3-oxoacyl-[acyl-carrier-protein] reductase (n-C6:0) | 3-Oxohexanoyl-[acyl-carrier protein] + H+ + NADPH ⇌ (R)-3-Hydroxyhexanoyl-[acyl-carrier protein] + NADP+ | cytosol | 2.3.1.86 | WP_055462309.1 or WP_055462885.1 | -
3-hydroxyacyl-[acyl-carrier-protein] dehydratase (n-C6:0) | (R)-3-Hydroxyhexanoyl-[acyl-carrier protein] → H2O + Trans-Hex-2-enoyl-[acyl-carrier protein] | cytosol | 4.2.1.59 | WP_055462837.1 or WP_055463755.1 | -
Enoyl-[acyl-carrier-protein] reductase (NADH) (n-C6:0) | H+ + NADH + Trans-Hex-2-enoyl-[acyl-carrier protein] → Hexanoyl-ACP (n-C6:0ACP) + NAD+ | cytosol | 2.3.1.- | - | -
3-oxoacyl-[acyl-carrier-protein] synthase (n-C8:0) | H+ + Hexanoyl-ACP (n-C6:0ACP) + Malonyl-[acyl-carrier protein] → 3-Oxooctanoyl-[acyl-carrier protein] + Acyl carrier protein + CO2 | cytosol | 2.3.1.86 | WP_055462653.1 or WP_055462836.1 or WP_055462883.1 | -
3-oxoacyl-[acyl-carrier-protein] reductase (n-C8:0) | 3-Oxooctanoyl-[acyl-carrier protein] + H+ + NADPH ⇌ (R)-3-Hydroxyoctanoyl-[acyl-carrier protein] + NADP+ | cytosol | 2.3.1.86 | WP_055462309.1 or WP_055462885.1 | -
3-hydroxyacyl-[acyl-carrier-protein] dehydratase (n-C8:0) | (R)-3-Hydroxyoctanoyl-[acyl-carrier protein] → H2O + Trans-Oct-2-enoyl-[acyl-carrier protein] | cytosol | 4.2.1.59 | WP_055462837.1 or WP_055463755.1 | -
Enoyl-[acyl-carrier-protein] reductase (NADH) (n-C8:0) | H+ + NADH + Trans-Oct-2-enoyl-[acyl-carrier protein] → NAD+ + Octanoyl-ACP (n-C8:0ACP) | cytosol | 2.3.1.- | - | -
3-oxoacyl-[acyl-carrier-protein] synthase (n-C10:0) | H+ + Malonyl-[acyl-carrier protein] + Octanoyl-ACP (n-C8:0ACP) → 3-Oxodecanoyl-[acyl-carrier protein] + Acyl carrier protein + CO2 | cytosol | 2.3.1.86 | WP_055462653.1 or WP_055462836.1 or WP_055462883.1 | -
3-oxoacyl-[acyl-carrier-protein] reductase (n-C10:0) | 3-Oxodecanoyl-[acyl-carrier protein] + H+ + NADPH ⇌ (R)-3-Hydroxydecanoyl-[acyl-carrier protein] + NADP+ | cytosol | 2.3.1.86 | WP_055462309.1 or WP_055462885.1 | -
3-hydroxyacyl-[acyl-carrier-protein] dehydratase (n-C10:0) | (R)-3-Hydroxydecanoyl-[acyl-carrier protein] → H2O + Trans-Dec-2-enoyl-[acyl-carrier protein] | cytosol | 4.2.1.59 | WP_055462837.1 or WP_055463755.1 | -
Trans-2-decenoyl-ACP isomerase | Trans-Dec-2-enoyl-[acyl-carrier protein] ⇌ Cis-dec-3-enoyl-[acyl-carrier protein] (n-C10:1) | cytosol | - | WP_055462837.1 | -
3-oxoacyl-[acyl-carrier-protein] synthase (n-C12:1) | Cis-dec-3-enoyl-[acyl-carrier protein] (n-C10:1) + H+ + Malonyl-[acyl-carrier protein] → 3-oxo-cis-dodec-5-enoyl-[acyl-carrier protein] + Acyl carrier protein + CO2 | cytosol | 2.3.1.41 | WP_055462653.1 or WP_055462836.1 | -
3-oxoacyl-[acyl-carrier-protein] reductase (n-C12:1) | 3-oxo-cis-dodec-5-enoyl-[acyl-carrier protein] + H+ + NADPH → (R)-3-hydroxy-cis-dodec-5-enoyl-[acyl-carrier protein] + NADP+ | cytosol | 1.1.1.100 | WP_055462309.1 or WP_055462885.1 | -
3-hydroxyacyl-[acyl-carrier-protein] dehydratase (n-C12:1) | (R)-3-hydroxy-cis-dodec-5-enoyl-[acyl-carrier protein] → H2O + Trans-3-cis-5-dodecenoyl-[acyl-carrier protein] | cytosol | 4.2.1.61 | WP_055462837.1 or WP_055463755.1 | -
Enoyl-[acyl-carrier-protein] reductase (NADH) (n-C12:1) | H+ + NADH + Trans-3-cis-5-dodecenoyl-[acyl-carrier protein] → Cis-dodec-5-enoyl-[acyl-carrier protein] (n-C12:1) + NAD+ | cytosol | 1.3.1.9 | - | -
3-oxoacyl-[acyl-carrier-protein] synthase (n-C14:1) | Cis-dodec-5-enoyl-[acyl-carrier protein] (n-C12:1) + H+ + Malonyl-[acyl-carrier protein] → 3-oxo-cis-myristol-7-eoyl-[acyl-carrier protein] + Acyl carrier protein + CO2 | cytosol | 2.3.1.41 | WP_055462653.1 or WP_055462836.1 | -
3-oxoacyl-[acyl-carrier-protein] reductase (n-C14:1) | 3-oxo-cis-myristol-7-eoyl-[acyl-carrier protein] + H+ + NADPH → (R)-3-hydroxy-cis-myristol-7-eoyl-[acyl-carrier protein] + NADP+ | cytosol | 1.1.1.100 | WP_055462309.1 or WP_055462885.1 | -
3-hydroxyacyl-[acyl-carrier-protein] dehydratase (n-C14:1) | (R)-3-hydroxy-cis-myristol-7-eoyl-[acyl-carrier protein] → H2O + Trans-3-cis-7-myristoleoyl-[acyl-carrier protein] | cytosol | 4.2.1.61 | WP_055462837.1 or WP_055463755.1 | -
Enoyl-[acyl-carrier-protein] reductase (NADH) (n-C14:1) | H+ + NADH + Trans-3-cis-7-myristoleoyl-[acyl-carrier protein] → NAD+ + Cis-tetradec-7-enoyl-[acyl-carrier protein] (n-C14:1) | cytosol | 1.3.1.9 | - | -
3-oxoacyl-[acyl-carrier-protein] synthase (n-C16:1) | H+ + Malonyl-[acyl-carrier protein] + Cis-tetradec-7-enoyl-[acyl-carrier protein] (n-C14:1) → 3-oxo-cis-palm-9-eoyl-[acyl-carrier protein] + Acyl carrier protein + CO2 | cytosol | 2.3.1.41 | WP_055462653.1 or WP_055462836.1 | -
3-oxoacyl-[acyl-carrier-protein] reductase (n-C16:1) | 3-oxo-cis-palm-9-eoyl-[acyl-carrier protein] + H+ + NADPH → (R)-3-hydroxy-cis-palm-9-eoyl-[acyl-carrier protein] + NADP+ | cytosol | 1.1.1.100 | WP_055462309.1 or WP_055462885.1 | -
3-hydroxyacyl-[acyl-carrier-protein] dehydratase (n-C16:1) | (R)-3-hydroxy-cis-palm-9-eoyl-[acyl-carrier protein] → H2O + Trans-3-cis-9-palmitoleoyl-[acyl-carrier protein] | cytosol | 4.2.1.61 | WP_055462837.1 or WP_055463755.1 | -
Enoyl-[acyl-carrier-protein] reductase (NADH) (n-C16:1) | H+ + NADH + Trans-3-cis-9-palmitoleoyl-[acyl-carrier protein] → Cis-hexadec-9-enoyl-[acyl-carrier protein] (n-C16:1) + NAD+ | cytosol | 1.3.1.9 | - | -
3-oxoacyl-[acyl-carrier-protein] synthase (n-C18:1) | H+ + Cis-hexadec-9-enoyl-[acyl-carrier protein] (n-C16:1) + Malonyl-[acyl-carrier protein] → 3-oxo-cis-vacc-11-enoyl-[acyl-carrier protein] + Acyl carrier protein + CO2 | cytosol | 2.3.1.179 | WP_055462653.1 or WP_055462836.1 or WP_055462883.1 | -
3-oxoacyl-[acyl-carrier-protein] reductase (n-C18:1) | 3-oxo-cis-vacc-11-enoyl-[acyl-carrier protein] + H+ + NADPH → (R)-3-hydroxy-cis-vacc-11-enoyl-[acyl-carrier protein] + NADP+ | cytosol | 1.1.1.100 | WP_055462309.1 or WP_055462885.1 | -
3-hydroxyacyl-[acyl-carrier-protein] dehydratase (n-C18:1) | (R)-3-hydroxy-cis-vacc-11-enoyl-[acyl-carrier protein] → H2O + Trans-3-cis-11-vacceoyl-[acyl-carrier protein] | cytosol | 4.2.1.61 | WP_055462837.1 or WP_055463755.1 | -
Enoyl-[acyl-carrier-protein] reductase (NADH) (n-C18:1) | H+ + NADH + Trans-3-cis-11-vacceoyl-[acyl-carrier protein] → NAD+ + Cis-octadec-11-enoyl-[acyl-carrier protein] (n-C18:1) | cytosol | 1.3.1.9 | - | -
Acyl-[acyl-carrier-protein] synthetase (n-C14:0) | Acyl carrier protein + ATP + Tetradecanoate (n-C14:0) → AMP + Myristoyl-ACP (n-C14:0ACP) + Diphosphate | cytosol | 6.2.1.20 | WP_055461580.1 or WP_055464454.1 | -
3-oxoacyl-[acyl-carrier-protein] synthase (n-C16:0) | H+ + Malonyl-[acyl-carrier protein] + Myristoyl-ACP (n-C14:0ACP) → 3-Oxohexadecanoyl-[acyl-carrier protein] + Acyl carrier protein + CO2 | cytosol | 2.3.1.86 | WP_055462653.1 or WP_055462836.1 or WP_055462883.1 | -
3-oxoacyl-[acyl-carrier-protein] reductase (n-C16:0) | 3-Oxohexadecanoyl-[acyl-carrier protein] + H+ + NADPH ⇌ R-3-hydroxypalmitoyl-[acyl-carrier protein] + NADP+ | cytosol | 2.3.1.86 | WP_055462309.1 or WP_055462885.1 | -
3-hydroxyacyl-[acyl-carrier-protein] dehydratase (n-C16:0) | R-3-hydroxypalmitoyl-[acyl-carrier protein] → H2O + Trans-Hexadec-2-enoyl-[acyl-carrier protein] | cytosol | 4.2.1.59 | WP_055462837.1 or WP_055463755.1 | -
Enoyl-[acyl-carrier-protein] reductase (NADH) (n-C16:0) | H+ + NADH + Trans-Hexadec-2-enoyl-[acyl-carrier protein] → NAD+ + Palmitoyl-ACP (n-C16:0ACP) | cytosol | 1.3.1.9 | - | -
3-oxoacyl-[acyl-carrier-protein] synthase (n-C18:0) | H+ + Malonyl-[acyl-carrier protein] + Palmitoyl-ACP (n-C16:0ACP) → 3-Oxooctadecanoyl-[acyl-carrier protein] + Acyl carrier protein + CO2 | cytosol | 2.3.1.41 | WP_055462653.1 or WP_055462836.1 or WP_055462883.1 | -
3-oxoacyl-[acyl-carrier-protein] reductase (n-C18:0) | 3-Oxooctadecanoyl-[acyl-carrier protein] + H+ + NADPH ⇌ (R)-3-Hydroxyoctadecanoyl-[acyl-carrier protein] + NADP+ | cytosol | 1.1.1.100 | WP_055462309.1 or WP_055462885.1 | -
3-hydroxyacyl-[acyl-carrier-protein] dehydratase (n-C18:0) | (R)-3-Hydroxyoctadecanoyl-[acyl-carrier protein] → H2O + Trans-octadec-2-enoyl-[acyl-carrier protein] | cytosol | 4.2.1.61 | WP_055462837.1 or WP_055463755.1 | -
Enoyl-[acyl-carrier-protein] reductase (NADH) (n-C18:0) | H+ + NADH + Trans-octadec-2-enoyl-[acyl-carrier protein] → NAD+ + Octadecanoyl-ACP (n-C18:0ACP) | cytosol | 1.3.1.9 | - | -
Acyl-[acyl-carrier-protein] synthetase  (n-C14:1) | Acyl carrier protein + ATP + Tetradecenoate (n-C14:1) → AMP + Diphosphate + Cis-tetradec-7-enoyl-[acyl-carrier protein] (n-C14:1) | cytosol | 6.2.1.20 | WP_055461580.1 or WP_055464454.1 | -
Fatty-acyl-ACP hydrolase | H2O + Cis-tetradec-7-enoyl-[acyl-carrier protein] (n-C14:1) → Acyl carrier protein + H+ + Tetradecenoate (n-C14:1) | cytosol | 3.1.2.14 | WP_055461238.1 | -
Acyl-[acyl-carrier-protein] synthetase  (n-C16:0) | Acyl carrier protein + ATP + Hexadecanoate (n-C16:0) → AMP + Palmitoyl-ACP (n-C16:0ACP) + Diphosphate | cytosol | 6.2.1.20 | WP_055461580.1 or WP_055464454.1 | -
Fatty-acyl-ACP hydrolase | H2O + Palmitoyl-ACP (n-C16:0ACP) → Acyl carrier protein + H+ + Hexadecanoate (n-C16:0) | cytosol | 3.1.2.14 | WP_055461238.1 | -
Acyl-[acyl-carrier-protein] synthetase  (n-C16:1) | Acyl carrier protein + ATP + Hexadecenoate (n-C16:1) → AMP + Cis-hexadec-9-enoyl-[acyl-carrier protein] (n-C16:1) + Diphosphate | cytosol | - | WP_055461580.1 or WP_055464454.1 | -
Fatty-acyl-ACP hydrolase | H2O + Cis-hexadec-9-enoyl-[acyl-carrier protein] (n-C16:1) → Acyl carrier protein + H+ + Hexadecenoate (n-C16:1) | cytosol | 3.1.2.14 | WP_055461238.1 | -
Acyl-[acyl-carrier-protein] synthetase  (n-C18:1) | Acyl carrier protein + ATP + Octadecenoate (n-C18:1) → AMP + Cis-octadec-11-enoyl-[acyl-carrier protein] (n-C18:1) + Diphosphate | cytosol | - | WP_055461580.1 or WP_055464454.1 | -
Acyl-[acyl-carrier-protein] synthetase  (n-C18:0) | Acyl carrier protein + ATP + Octadecanoate (n-C18:0) → AMP + Octadecanoyl-ACP (n-C18:0ACP) + Diphosphate | cytosol | 6.2.1.20 | WP_055461580.1 or WP_055464454.1 | -
Acyl-[acyl-carrier-protein] synthetase  (n-C12:0) | Acyl carrier protein + ATP + Dodecanoate (n-C12:0) → AMP + Dodecanoyl-ACP (n-C12:0ACP) + Diphosphate | cytosol | 6.2.1. | WP_055461580.1 or WP_055464454.1 | -
3-oxoacyl-[acyl-carrier-protein] synthase (n-C14:0) | Dodecanoyl-ACP (n-C12:0ACP) + H+ + Malonyl-[acyl-carrier protein] → 3-Oxotetradecanoyl-[acyl-carrier protein] + Acyl carrier protein + CO2 | cytosol | 2.3.1.86 | WP_055462653.1 or WP_055462836.1 or WP_055462883.1 | -
3-oxoacyl-[acyl-carrier-protein] reductase (n-C14:0) | 3-Oxotetradecanoyl-[acyl-carrier protein] + H+ + NADPH ⇌ (R)-3-Hydroxytetradecanoyl-[acyl-carrier protein] + NADP+ | cytosol | 2.3.1.86 | WP_055462309.1 or WP_055462885.1 | -
3-hydroxyacyl-[acyl-carrier-protein] dehydratase (n-C14:0) | (R)-3-Hydroxytetradecanoyl-[acyl-carrier protein] → H2O + Trans-Tetradec-2-enoyl-[acyl-carrier protein] | cytosol | 4.2.1.59 | WP_055462837.1 or WP_055463755.1 | -
Enoyl-[acyl-carrier-protein] reductase (NADH) (n-C14:0) | H+ + NADH + Trans-Tetradec-2-enoyl-[acyl-carrier protein] → Myristoyl-ACP (n-C14:0ACP) + NAD+ | cytosol | 2.3.1.- | - | -
Fatty-acyl-ACP hydrolase | H2O + Myristoyl-ACP (n-C14:0ACP) → Acyl carrier protein + H+ + Tetradecanoate (n-C14:0) | cytosol | 3.1.2.14 | WP_055461238.1 | -
Acyl-[acyl-carrier-protein] synthetase  (n-C10:0) | Acyl carrier protein + ATP + Decanoate (n-C10:0) → AMP + Decanoyl-ACP (n-C10:0ACP) + Diphosphate | cytosol | 6.2.1.20 | WP_055461580.1 or WP_055464454.1 | -
3-oxoacyl-[acyl-carrier-protein] synthase (n-C12:0) | Decanoyl-ACP (n-C10:0ACP) + H+ + Malonyl-[acyl-carrier protein] → 3-Oxododecanoyl-[acyl-carrier protein] + Acyl carrier protein + CO2 | cytosol | 2.3.1.86 | WP_055462653.1 or WP_055462836.1 or WP_055462883.1 | -
3-oxoacyl-[acyl-carrier-protein] reductase (n-C12:0) | 3-Oxododecanoyl-[acyl-carrier protein] + H+ + NADPH ⇌ (R)-3-Hydroxydodecanoyl-[acyl-carrier protein] + NADP+ | cytosol | 2.3.1.86 | WP_055462309.1 or WP_055462885.1 | -
3-hydroxyacyl-[acyl-carrier-protein] dehydratase (n-C12:0) | (R)-3-Hydroxydodecanoyl-[acyl-carrier protein] → H2O + Trans-Dodec-2-enoyl-[acyl-carrier protein] | cytosol | 4.2.1.59 | WP_055462837.1 or WP_055463755.1 | -
Enoyl-[acyl-carrier-protein] reductase (NADH) (n-C12:0) | H+ + NADH + Trans-Dodec-2-enoyl-[acyl-carrier protein] → Dodecanoyl-ACP (n-C12:0ACP) + NAD+ | cytosol | 2.3.1.- | - | -
Fatty-acyl-ACP hydrolase | Dodecanoyl-ACP (n-C12:0ACP) + H2O → Acyl carrier protein + Dodecanoate (n-C12:0) + H+ | cytosol | 3.1.2.21 | WP_055461238.1 | -
Acyl-[acyl-carrier-protein] synthetase  (n-C8:0) | Acyl carrier protein + ATP + Octanoate (n-C8:0) → AMP + Octanoyl-ACP (n-C8:0ACP) + Diphosphate | cytosol | 6.2.1. | WP_055461580.1 or WP_055464454.1 | -
Fatty-acyl-ACP hydrolase | H2O + Octanoyl-ACP (n-C8:0ACP) → Acyl carrier protein + H+ + Octanoate (n-C8:0) | cytosol | 3.1.2.21 | WP_055461238.1 | -
Fatty-acyl-ACP hydrolase | Decanoyl-ACP (n-C10:0ACP) + H2O → Acyl carrier protein + Decanoate (n-C10:0) + H+ | cytosol | 3.1.2.21 | WP_055461238.1 | -
D-alanine-D-alanine ligase (reversible) | 2 D-Alanine + ATP ⇌ ADP + D-Alanyl-D-alanine + H+ + Phosphate | cytosol | 6.3.2.4 | WP_082443860.1 | -
UDP-N-acetylmuramoyl-L-alanyl-D-glutamyl-meso-2,6-diaminopimeloyl-D-alanyl-D-alanine synthetase | D-Alanyl-D-alanine + ATP + UDP-N-acetylmuramoyl-L-alanyl-D-gamma-glutamyl-meso-2,6-diaminopimelate → ADP + H+ + Phosphate + UDP-N-acetylmuramoyl-L-alanyl-D-glutamyl-meso-2,6-diaminopimeloyl-D-alanyl-D-alanine | cytosol | 6.3.2.10 | WP_055464269.1 | -
Phospho-N-acetylmuramoyl-pentapeptide-transferase (meso-2,6-diaminopimelate) | Undecaprenyl phosphate + UDP-N-acetylmuramoyl-L-alanyl-D-glutamyl-meso-2,6-diaminopimeloyl-D-alanyl-D-alanine → Undecaprenyl-diphospho-N-acetylmuramoyl-L-alanyl-D-glutamyl-meso-2,6-diaminopimeloyl-D-alanyl-D-alanine + UMP | cytosol | 2.7.8.13 | WP_055464270.1 | -
UDP-N-acetylglucosamine-N-acetylmuramyl-(pentapeptide)pyrophosphoryl-undecaprenol N-acetylglucosamine transferase | UDP-N-acetyl-D-glucosamine + Undecaprenyl-diphospho-N-acetylmuramoyl-L-alanyl-D-glutamyl-meso-2,6-diaminopimeloyl-D-alanyl-D-alanine → H+ + Undecaprenyl-diphospho-N-acetylmuramoyl-(N-acetylglucosamine)-L-ala-D-glu-meso-2,6-diaminopimeloyl-D-ala-D-ala + UDP | cytosol | 2.4.1.227 | WP_055464273.1 | -
Ethanolamine ammonia-lyase | Ethanolamine → Acetaldehyde + Ammonium | cytosol | 4.3.1.7 | WP_055464040.1 and WP_055464041.1 | -
Fatty-acid-CoA thioesterase (octadecanoate) | H2O + Stearoyl-CoA (n-C18:0CoA) → CoA + H+ + Octadecanoate (n-C18:0) | cytosol | 3.1.2.2 | WP_055462089.1 | -
Fatty-acid-CoA thioesterase (octadecenoate) | H2O + Octadecenoyl-CoA (n-C18:1CoA) → CoA + H+ + Octadecenoate (n-C18:1) | cytosol | - | WP_055462089.1 | -
Fatty-acid-CoA ligase (decanoate transport via vectoral Co-A coupling) | ATP [cytosol] + CoA [cytosol] + Decanoate (n-C10:0) [periplasm] + H+ [periplasm] → AMP [cytosol] + Decanoyl-CoA (n-C10:0CoA) [cytosol] + H+ [cytosol] + Diphosphate [cytosol] | several | - | WP_055463257.1 | -
Fatty-acid-CoA thioesterase (decanoate) | Decanoyl-CoA (n-C10:0CoA) + H2O → CoA + Decanoate (n-C10:0) + H+ | cytosol | 3.1.2.2 | WP_055462089.1 | -
Fatty-acid-CoA ligase (dodecanoate transport via vectoral Co-A coupling) | ATP [cytosol] + CoA [cytosol] + Dodecanoate (n-C12:0) [periplasm] + H+ [periplasm] → AMP [cytosol] + Dodecanoyl-CoA (n-C12:0CoA) [cytosol] + H+ [cytosol] + Diphosphate [cytosol] | several | - | WP_055463257.1 | -
Fatty-acid-CoA thioesterase (dodecanoate) | Dodecanoyl-CoA (n-C12:0CoA) + H2O → CoA + Dodecanoate (n-C12:0) + H+ | cytosol | 3.1.2.2 | WP_055462089.1 | -
Fatty-acid-CoA ligase (tetradecanoate transport via vectoral Co-A coupling) | ATP [cytosol] + CoA [cytosol] + H+ [periplasm] + Tetradecanoate (n-C14:0) [periplasm] → AMP [cytosol] + H+ [cytosol] + Diphosphate [cytosol] + Tetradecanoyl-CoA (n-C14:0CoA) [cytosol] | several | - | WP_055463257.1 | -
Fatty-acid-CoA thioesterase (tetradecanoate) | H2O + Tetradecanoyl-CoA (n-C14:0CoA) → CoA + H+ + Tetradecanoate (n-C14:0) | cytosol | 3.1.2.2 | WP_055462089.1 or WP_055463894.1 | -
Fatty-acid-CoA ligase (tetradecenoate transport via vectoral Co-A coupling) | ATP [cytosol] + CoA [cytosol] + H+ [periplasm] + Tetradecenoate (n-C14:1) [periplasm] → AMP [cytosol] + H+ [cytosol] + Diphosphate [cytosol] + Tetradecenoyl-CoA (n-C14:1CoA) [cytosol] | several | - | - | -
Fatty-acid-CoA thioesterase (tetradecenoate) | H2O + Tetradecenoyl-CoA (n-C14:1CoA) → CoA + H+ + Tetradecenoate (n-C14:1) | cytosol | - | WP_055462089.1 | -
Fatty-acid-CoA ligase (hexadecanoate transport via vectoral Co-A coupling) | ATP [cytosol] + CoA [cytosol] + H+ [periplasm] + Hexadecanoate (n-C16:0) [periplasm] → AMP [cytosol] + H+ [cytosol] + Palmitoyl-CoA (n-C16:0CoA) [cytosol] + Diphosphate [cytosol] | several | - | WP_055463257.1 | -
Fatty-acid-CoA thioesterase (hexadecanoate) | H2O + Palmitoyl-CoA (n-C16:0CoA) → CoA + H+ + Hexadecanoate (n-C16:0) | cytosol | 3.1.2.22 | WP_055462089.1 or WP_055463894.1 | -
Fatty-acid-CoA ligase (hexadecenoate transport via vectoral Co-A coupling) | ATP [cytosol] + CoA [cytosol] + H+ [periplasm] + Hexadecenoate (n-C16:1) [periplasm] → AMP [cytosol] + H+ [cytosol] + Hexadecenoyl-CoA (n-C16:1CoA) [cytosol] + Diphosphate [cytosol] | several | - | - | -
Fatty-acid-CoA thioesterase (hexadecenoate) | H2O + Hexadecenoyl-CoA (n-C16:1CoA) → CoA + H+ + Hexadecenoate (n-C16:1) | cytosol | - | WP_055462089.1 or WP_055463894.1 | -
Fatty-acid-CoA ligase (hexanoate transport via vectoral Co-A coupling) | ATP [cytosol] + CoA [cytosol] + H+ [periplasm] + Hexanoate (n-C6:0) [periplasm] → AMP [cytosol] + H+ [cytosol] + Hexanoyl-CoA (n-C6:0CoA) [cytosol] + Diphosphate [cytosol] | several | - | WP_055463257.1 | -
Fatty-acid-CoA thioesterase (hexanoate) | H2O + Hexanoyl-CoA (n-C6:0CoA) → CoA + H+ + Hexanoate (n-C6:0) | cytosol | - | WP_055462089.1 | -
Fatty-acid-CoA ligase (octanoate transport via vectoral Co-A coupling) | ATP [cytosol] + CoA [cytosol] + H+ [periplasm] + Octanoate (n-C8:0) [periplasm] → AMP [cytosol] + H+ [cytosol] + Octanoyl-CoA (n-C8:0CoA) [cytosol] + Diphosphate [cytosol] | several | - | WP_055463257.1 | -
Fatty-acid-CoA thioesterase (octanoate) | H2O + Octanoyl-CoA (n-C8:0CoA) → CoA + H+ + Octanoate (n-C8:0) | cytosol | - | WP_055462089.1 | -
Glucosamine-1-phosphate N-acetyltransferase | Acetyl-CoA + D-Glucosamine 1-phosphate → N-Acetyl-D-glucosamine 1-phosphate + CoA + H+ | cytosol | 2.3.1.157 | WP_055461705.1 | -
UDP-N-acetylglucosamine diphosphorylase | N-Acetyl-D-glucosamine 1-phosphate + H+ + UTP → Diphosphate + UDP-N-acetyl-D-glucosamine | cytosol | 2.7.7.23 | WP_055461705.1 | -
UDP-N-acetylglucosamine 1-carboxyvinyltransferase | Phosphoenolpyruvate + UDP-N-acetyl-D-glucosamine → Phosphate + UDP-N-acetyl-3-O-(1-carboxyvinyl)-D-glucosamine | cytosol | 2.5.1.7 | WP_055462225.1 | -
UDP-N-acetylenolpyruvoylglucosamine reductase | H+ + NADPH + UDP-N-acetyl-3-O-(1-carboxyvinyl)-D-glucosamine → NADP+ + UDP-N-acetylmuramate | cytosol | 1.3.1.98 | WP_055462895.1 | -
UDP-N-acetylmuramoyl-L-alanine synthetase | L-Alanine + ATP + UDP-N-acetylmuramate → ADP + H+ + Phosphate + UDP-N-acetylmuramoyl-L-alanine | cytosol | 6.3.2.8 | WP_055464274.1 | -
UDP-N-acetylmuramoyl-L-alanyl-D-glutamate synthetase | ATP + D-Glutamate + UDP-N-acetylmuramoyl-L-alanine → ADP + H+ + Phosphate + UDP-N-acetylmuramoyl-L-alanyl-D-glutamate | cytosol | 6.3.2.9 | WP_055464271.1 | -
UDP-N-acetylmuramoyl-L-alanyl-D-glutamyl-meso-2,6-diaminopimelate synthetase | Meso-2,6-Diaminoheptanedioate + ATP + UDP-N-acetylmuramoyl-L-alanyl-D-glutamate → ADP + H+ + Phosphate + UDP-N-acetylmuramoyl-L-alanyl-D-gamma-glutamyl-meso-2,6-diaminopimelate | cytosol | 6.3.2.13 | WP_055464268.1 | -
Alpha-D-glucose cytidylyltransferase | CTP + D-Glucose 1-phosphate + H+ ⇌ Diphosphate + CDP-glucose | cytosol | 2.7.7.33 | - | -
CDP glucose 4 6 dehydratase | CDP-glucose → H2O + CDP-4-dehydro-6-deoxy-D-glucose | cytosol | 4.2.1.45 | - | -
CDP 4 dehydro 6 deoxyglucose reductase | H+ + NADH + CDP-4-dehydro-6-deoxy-D-glucose → H2O + NAD+ + CDP-4-dehydro-3-6-dideoxy-D-glucose | cytosol | - | - | -
CDP abequose synthase | H+ + NADH + CDP-4-dehydro-3-6-dideoxy-D-glucose → NAD+ + CDP-abequose | cytosol | - | - | -
Glucose-1-phosphate thymidylyltransferase | DTTP + D-Glucose 1-phosphate + H+ → DTDPglucose + Diphosphate | cytosol | 2.7.7.24 | WP_055461761.1 or WP_072242040.1 | -
DTDPglucose 4,6-dehydratase | DTDPglucose → DTDP-4-dehydro-6-deoxy-D-glucose + H2O | cytosol | 4.2.1.46 | WP_055461760.1 or WP_055461866.1 | -
DTDP-4-dehydrorhamnose 3,5-epimerase | DTDP-4-dehydro-6-deoxy-D-glucose → DTDP-4-dehydro-6-deoxy-L-mannose | cytosol | 5.1.3.13 | WP_055461762.1 | -
DTDP-4-dehydrorhamnose reductase | DTDP-4-dehydro-6-deoxy-L-mannose + H+ + NADPH → DTDP-L-rhamnose + NADP+ | cytosol | 1.1.1.133 | WP_055461763.1 | -
UTP-glucose-1-phosphate uridylyltransferase (irreversible) | D-Glucose 1-phosphate + H+ + UTP → Diphosphate + UDPglucose | cytosol | 2.7.7.9 | WP_055461916.1 | -
UDPglucose 6-dehydrogenase | H2O + 2 NAD+ + UDPglucose → 3 H+ + 2 NADH + UDP-D-glucuronate | cytosol | 1.1.1.22 | WP_055461936.1 | -
Glutamine-fructose-6-phosphate transaminase | D-Fructose 6-phosphate + L-Glutamine → D-Glucosamine 6-phosphate + L-Glutamate | cytosol | 2.6.1.16 | WP_055461706.1 | -
Phosphoglucosamine mutase | D-Glucosamine 1-phosphate ⇌ D-Glucosamine 6-phosphate | cytosol | 5.4.2.10 | WP_055463879.1 | -
Glutamate racemase | D-Glutamate ⇌ L-Glutamate | cytosol | 5.1.1.3 | WP_055462894.1 | -
Mannose-1-phosphate guanylyltransferase (GDP) | GDP + H+ + D-Mannose 1-phosphate → GDP-D-mannose + Phosphate | cytosol | 2.7.7.22 | WP_055461770.1 | -
Myo-inositol 1-phosphatase | H2O + 1D-myo-Inositol 1-phosphate → Myo-Inositol + Phosphate | cytosol | 3.1.3.25 | WP_055464149.1 or WP_082443729.1 | -
O-antigen Acetyl-Transferase | Acetyl-CoA + Undecaprenyl diphosphate galactose-rhamnose-mannose-abequose → CoA + Undecaprenyl diphosphate galactose-rhamnose-mannose-abequose-acetyl | cytosol | - | - | -
Undecaprenyl-diphosphatase | H2O + Undecaprenyl diphosphate → H+ + Phosphate + Undecaprenyl phosphate | cytosol | - | WP_055461600.1 or WP_055463729.1 | -
Undecaprenyl phosphate 4-amino-4-deoxy L-arabinose synthase | Undecaprenyl phosphate + Uridine 5''-diphospho-{beta}-4-deoxy-4-amino-L-arabinose → Undecaprenyl phosphate-4-amino-4-deoxy-L-arabinose + UDP | cytosol | - | WP_055462560.1 | -
Undecaprenyl-diphosphatase (periplasm) | H2O + Undecaprenyl diphosphate → H+ + Phosphate + Undecaprenyl phosphate | extracellular space | - | WP_055463729.1 | -